AGORA2 Neisseria flavescens NRL30031 H210: Tyrosine metabolism
Organism: Neisseria flavescens NRL30031 H210
6 reactions and 11 genes.
Reactions are grouped by the subsystem they have in other AGORA2 strains.

1. 3, 4-Dihydroxyphenylethyleneglycol:NAD+ Oxidoreductase (34DHOXPEGOX), EC 1.1.1.1
   3,4-Dihydroxymandelaldehyde + H+ + NADH <=> 3,4-Dihydroxyphenylethyleneglycol + NAD+  (cytoplasm)
   Genes: FAH67_RS01515 or NEIFLAOT_RS03365 or NEIFLAOT_RS07900 or NEIFLAOT_RS08155

2. Arogenate dehydrogenase (NAD+) (L_AROND), EC 1.3.1.43
   L-Arogenate + NAD+ <=> CO2 + NADH + L-tyrosine  (cytoplasm)
   Genes: 546264.5.839_23.peg

3. Tyrosine Transaminase (TYRTA), EC 2.6.1.1, 2.6.1.5, 2.6.1.57, 2.6.1.9
   2-Oxoglutarate + L-tyrosine <=> 3-(4-hydroxyphenyl)pyruvate + L-glutamate  (cytoplasm)
   Genes: 546264.5.2113_21.peg or 546264.5.2120_16.peg or 546264.5.406_20.peg

4. 3-Maleylpyruvate cis-trans-isomerase (MPTI)
   Maleylpyruvate <=> 3-Fumarylpyruvate  (cytoplasm)
   Genes: FAH67_RS01645 or FAH67_RS02125

5. prephenate dehydrogenase (PPND), EC 1.3.1.12
   NAD+ + Prephenate => 3-(4-hydroxyphenyl)pyruvate + CO2 + NADH  (cytoplasm)
   Genes: 546264.5.839_23.peg

6. PrephenateNADP+ oxidoreductase(decarboxylating) (PPND2), EC 1.3.1.13
   NADP+ + Prephenate => 3-(4-hydroxyphenyl)pyruvate + CO2 + NADPH  (cytoplasm)
   Genes: NEIFLAOT_RS04045

Genes: FAH67_RS01515, NEIFLAOT_RS03365, NEIFLAOT_RS07900, NEIFLAOT_RS08155, 546264.5.839_23.peg, FAH67_RS01645, FAH67_RS02125, NEIFLAOT_RS04045, 546264.5.2113_21.peg, 546264.5.2120_16.peg, 546264.5.406_20.peg